Path2Models BMID000000142025: Steroid hormone biosynthesis
Organism: Collimonas fungivorans (strain Ter331)
4 reactions and 5 genes.
The model assigns no subsystems; reactions are grouped by the KEGG pathway of their KEGG reaction, so a group may be only a fragment of its pathway. Arrows are two-way because the pipeline did not curate directions.

1. Estradiol-17beta:NADP+ 17-oxidoreductase, EC 1.1.1.51, 1.1.1.62
   H(+) + estrone + NADPH <=> 17beta-estradiol + NADP(+)  (intracellular)
   Genes: MetaCyc_GJNH_12_MONOMER or MetaCyc_GJNH_1214_MONOMER

2. Androsterone:NADP+ oxidoreductase, EC 1.1.1.209, 1.1.1.213, 1.1.1.50
   H(+) + 5alpha-androstane-3,17-dione + NADPH <=> NADP(+) + androsterone  (intracellular)
   Genes: MetaCyc_GJNH_1660_MONOMER

3. Testosterone:NADP+ 17-oxidoreductase, EC 1.1.1.239, 1.1.1.51, 1.1.1.62, 1.1.1.63, 1.1.1.64
   H(+) + androstenedione + NADPH <=> testosterone + NADP(+)  (intracellular)
   Genes: MetaCyc_GJNH_2812_MONOMER

4. 17alpha,20alpha-Dihydroxypregn-4-en-3-one:NADP+ 20-oxidoreductase, EC 1.1.1.149, 1.1.1.53
   H(+) + 17alpha-hydroxyprogesterone + NADPH <=> 17,20-dihydroxypregn-4-en-3-one + NADP(+)  (intracellular)
   Genes: MetaCyc_GJNH_3412_MONOMER